Pathway: Ribosome - Carassius gibelio (silver crucian carp) (part 1 of 25)
KEGG pathway cgib03010
Organism: Carassius gibelio (silver crucian carp) (Eukaryotes > Animals > Fishes > Cypriniformes)
Projected from a reference pathway through KEGG orthologs, so not all of it need apply to this organism.
Class: Genetic Information Processing > Translation

## Genes
  127933640: 18S ribosomal RNA [K01979]
  127951728: 18S ribosomal RNA [K01979]
  127933627: 5S ribosomal RNA [K01981]
  127935934: 5S ribosomal RNA [K01981]
  127935940: 5S ribosomal RNA [K01981]
  127935952: 5S ribosomal RNA [K01981]
  127935964: 5S ribosomal RNA [K01981]
  127935975: 5S ribosomal RNA [K01981]
  127935986: 5S ribosomal RNA [K01981]
  127935993: 5S ribosomal RNA [K01981]
  127935999: 5S ribosomal RNA [K01981]
  127936011: 5S ribosomal RNA [K01981]
  127936023: 5S ribosomal RNA [K01981]
  127936034: 5S ribosomal RNA [K01981]
  127936045: 5S ribosomal RNA [K01981]
  127936058: 5S ribosomal RNA [K01981]
  127936069: 5S ribosomal RNA [K01981]
  127936081: 5S ribosomal RNA [K01981]
  127936093: 5S ribosomal RNA [K01981]
  127936104: 5S ribosomal RNA [K01981]
  127936111: 5S ribosomal RNA [K01981]
  127936117: 5S ribosomal RNA [K01981]
  127936129: 5S ribosomal RNA [K01981]
  127936140: 5S ribosomal RNA [K01981]
  127936151: 5S ribosomal RNA [K01981]
  127936163: 5S ribosomal RNA [K01981]
  127936175: 5S ribosomal RNA [K01981]
  127936186: 5S ribosomal RNA [K01981]
  127936198: 5S ribosomal RNA [K01981]
  127936210: 5S ribosomal RNA [K01981]
  127936221: 5S ribosomal RNA [K01981]
  127936227: 5S ribosomal RNA [K01981]
  127936233: 5S ribosomal RNA [K01981]
  127936245: 5S ribosomal RNA [K01981]
  127936256: 5S ribosomal RNA [K01981]
  127936267: 5S ribosomal RNA [K01981]
  127936317: 5S ribosomal RNA [K01981]
  127936329: 5S ribosomal RNA [K01981]
  127936341: 5S ribosomal RNA [K01981]
  127936352: 5S ribosomal RNA [K01981]
  127936363: 5S ribosomal RNA [K01981]
  127936374: 5S ribosomal RNA [K01981]
  127936380: 5S ribosomal RNA [K01981]
  127936387: 5S ribosomal RNA [K01981]
  127936398: 5S ribosomal RNA [K01981]
  127936409: 5S ribosomal RNA [K01981]
  127936420: 5S ribosomal RNA [K01981]
  127936431: 5S ribosomal RNA [K01981]
  127936442: 5S ribosomal RNA [K01981]
  127936453: 5S ribosomal RNA [K01981]
  127936464: 5S ribosomal RNA [K01981]
  127936475: 5S ribosomal RNA [K01981]
  127936486: 5S ribosomal RNA [K01981]
  127936492: 5S ribosomal RNA [K01981]
  127936498: 5S ribosomal RNA [K01981]
  127936509: 5S ribosomal RNA [K01981]
  127936521: 5S ribosomal RNA [K01981]
  127936532: 5S ribosomal RNA [K01981]
  127936544: 5S ribosomal RNA [K01981]
  127936556: 5S ribosomal RNA [K01981]
  127936568: 5S ribosomal RNA [K01981]
  127936579: 5S ribosomal RNA [K01981]
  127936590: 5S ribosomal RNA [K01981]
  127936601: 5S ribosomal RNA [K01981]
  127936608: 5S ribosomal RNA [K01981]
  127936614: 5S ribosomal RNA [K01981]
  127936626: 5S ribosomal RNA [K01981]
  127936638: 5S ribosomal RNA [K01981]
  127936649: 5S ribosomal RNA [K01981]
  127936660: 5S ribosomal RNA [K01981]
  127936671: 5S ribosomal RNA [K01981]
  127936682: 5S ribosomal RNA [K01981]
  127936693: 5S ribosomal RNA [K01981]
  127936704: 5S ribosomal RNA [K01981]
  127936715: 5S ribosomal RNA [K01981]
  127936721: 5S ribosomal RNA [K01981]
  127936727: 5S ribosomal RNA [K01981]
  127936738: 5S ribosomal RNA [K01981]
  127936749: 5S ribosomal RNA [K01981]
  127936760: 5S ribosomal RNA [K01981]
  127936771: 5S ribosomal RNA [K01981]
  127936782: 5S ribosomal RNA [K01981]
  127936793: 5S ribosomal RNA [K01981]
  127936804: 5S ribosomal RNA [K01981]
  127936815: 5S ribosomal RNA [K01981]
  127936826: 5S ribosomal RNA [K01981]
  127936832: 5S ribosomal RNA [K01981]
  127936838: 5S ribosomal RNA [K01981]
  127936849: 5S ribosomal RNA [K01981]
  127936860: 5S ribosomal RNA [K01981]
  127936871: 5S ribosomal RNA [K01981]
  127936882: 5S ribosomal RNA [K01981]
  127936893: 5S ribosomal RNA [K01981]
  127936904: 5S ribosomal RNA [K01981]
  127936915: 5S ribosomal RNA [K01981]
  127936926: 5S ribosomal RNA [K01981]
  127936937: 5S ribosomal RNA [K01981]
  127936943: 5S ribosomal RNA [K01981]
  127936949: 5S ribosomal RNA [K01981]
  127936960: 5S ribosomal RNA [K01981]
  127936972: 5S ribosomal RNA [K01981]
  127936983: 5S ribosomal RNA [K01981]
  127936994: 5S ribosomal RNA [K01981]
  127937005: 5S ribosomal RNA [K01981]
  127937016: 5S ribosomal RNA [K01981]
  127937027: 5S ribosomal RNA [K01981]
  127937038: 5S ribosomal RNA [K01981]
  127937049: 5S ribosomal RNA [K01981]
  127937055: 5S ribosomal RNA [K01981]
  127937061: 5S ribosomal RNA [K01981]
  127937072: 5S ribosomal RNA [K01981]
  127937083: 5S ribosomal RNA [K01981]
  127937094: 5S ribosomal RNA [K01981]
  127937105: 5S ribosomal RNA [K01981]
  127937111: 5S ribosomal RNA [K01981]
  127937117: 5S ribosomal RNA [K01981]
  127937128: 5S ribosomal RNA [K01981]
  127937139: 5S ribosomal RNA [K01981]
  127937151: 5S ribosomal RNA [K01981]
  127937163: 5S ribosomal RNA [K01981]
  127937169: 5S ribosomal RNA [K01981]
  127937176: 5S ribosomal RNA [K01981]
  127937187: 5S ribosomal RNA [K01981]
  127937198: 5S ribosomal RNA [K01981]
  127937210: 5S ribosomal RNA [K01981]
  127937221: 5S ribosomal RNA [K01981]
  127937233: 5S ribosomal RNA [K01981]
  127937244: 5S ribosomal RNA [K01981]
  127937255: 5S ribosomal RNA [K01981]
  127937267: 5S ribosomal RNA [K01981]
  127937279: 5S ribosomal RNA [K01981]
  127937285: 5S ribosomal RNA [K01981]
  127937292: 5S ribosomal RNA [K01981]
  127937304: 5S ribosomal RNA [K01981]
  127937316: 5S ribosomal RNA [K01981]
  127937327: 5S ribosomal RNA [K01981]
  127937338: 5S ribosomal RNA [K01981]
  127937350: 5S ribosomal RNA [K01981]
  127937362: 5S ribosomal RNA [K01981]
  127937374: 5S ribosomal RNA [K01981]
  127937385: 5S ribosomal RNA [K01981]
  127937397: 5S ribosomal RNA [K01981]
  127937403: 5S ribosomal RNA [K01981]
  127937410: 5S ribosomal RNA [K01981]
  127937422: 5S ribosomal RNA [K01981]
  127937433: 5S ribosomal RNA [K01981]
  127937445: 5S ribosomal RNA [K01981]
  127937457: 5S ribosomal RNA [K01981]
  127937468: 5S ribosomal RNA [K01981]
  127937480: 5S ribosomal RNA [K01981]
  127937491: 5S ribosomal RNA [K01981]
  127937502: 5S ribosomal RNA [K01981]
  127937514: 5S ribosomal RNA [K01981]
  127937520: 5S ribosomal RNA [K01981]
  127937526: 5S ribosomal RNA [K01981]
  127937538: 5S ribosomal RNA [K01981]
  127937549: 5S ribosomal RNA [K01981]
  127937560: 5S ribosomal RNA [K01981]
  127937572: 5S ribosomal RNA [K01981]
  127937583: 5S ribosomal RNA [K01981]
  127937596: 5S ribosomal RNA [K01981]
  127937607: 5S ribosomal RNA [K01981]
  127937612: 5S ribosomal RNA [K01981]
  127937613: 5S ribosomal RNA [K01981]
  127937614: 5S ribosomal RNA [K01981]
  127937616: 5S ribosomal RNA [K01981]
  127937617: 5S ribosomal RNA [K01981]
  127937618: 5S ribosomal RNA [K01981]
  127937619: 5S ribosomal RNA [K01981]
  127937620: 5S ribosomal RNA [K01981]
  127937621: 5S ribosomal RNA [K01981]
  127937622: 5S ribosomal RNA [K01981]
  127937623: 5S ribosomal RNA [K01981]
  127937624: 5S ribosomal RNA [K01981]
  127937625: 5S ribosomal RNA [K01981]
  127937626: 5S ribosomal RNA [K01981]
  127937627: 5S ribosomal RNA [K01981]
  127937628: 5S ribosomal RNA [K01981]
  127937629: 5S ribosomal RNA [K01981]
  127937630: 5S ribosomal RNA [K01981]
  127937632: 5S ribosomal RNA [K01981]
  127937633: 5S ribosomal RNA [K01981]
  127937634: 5S ribosomal RNA [K01981]
  127937635: 5S ribosomal RNA [K01981]
  127937636: 5S ribosomal RNA [K01981]
  127937637: 5S ribosomal RNA [K01981]
  127937638: 5S ribosomal RNA [K01981]
  127937639: 5S ribosomal RNA [K01981]
  127937640: 5S ribosomal RNA [K01981]
  127937641: 5S ribosomal RNA [K01981]
  127937642: 5S ribosomal RNA [K01981]
  127937643: 5S ribosomal RNA [K01981]
  127937644: 5S ribosomal RNA [K01981]
  127937645: 5S ribosomal RNA [K01981]
  127937646: 5S ribosomal RNA [K01981]
  127937648: 5S ribosomal RNA [K01981]
  127937649: 5S ribosomal RNA [K01981]
  127937650: 5S ribosomal RNA [K01981]
  127937651: 5S ribosomal RNA [K01981]
  127937652: 5S ribosomal RNA [K01981]
  127937653: 5S ribosomal RNA [K01981]
  127937654: 5S ribosomal RNA [K01981]
  127937655: 5S ribosomal RNA [K01981]
  127937656: 5S ribosomal RNA [K01981]
  127937657: 5S ribosomal RNA [K01981]
  127937658: 5S ribosomal RNA [K01981]
  127937659: 5S ribosomal RNA [K01981]
  127937660: 5S ribosomal RNA [K01981]
  127937661: 5S ribosomal RNA [K01981]
  127937662: 5S ribosomal RNA [K01981]
  127937664: 5S ribosomal RNA [K01981]
  127937665: 5S ribosomal RNA [K01981]
  127937666: 5S ribosomal RNA [K01981]
  127937667: 5S ribosomal RNA [K01981]
  127937668: 5S ribosomal RNA [K01981]
  127937669: 5S ribosomal RNA [K01981]
  127937670: 5S ribosomal RNA [K01981]
  127937671: 5S ribosomal RNA [K01981]
  127937672: 5S ribosomal RNA [K01981]
  127937673: 5S ribosomal RNA [K01981]
  127937675: 5S ribosomal RNA [K01981]
  127937676: 5S ribosomal RNA [K01981]
  127937677: 5S ribosomal RNA [K01981]
  127937678: 5S ribosomal RNA [K01981]
  127937679: 5S ribosomal RNA [K01981]
  127937680: 5S ribosomal RNA [K01981]
  127937681: 5S ribosomal RNA [K01981]
  127937682: 5S ribosomal RNA [K01981]
  127937683: 5S ribosomal RNA [K01981]
  127937684: 5S ribosomal RNA [K01981]
  127937685: 5S ribosomal RNA [K01981]
  127937686: 5S ribosomal RNA [K01981]
  127937687: 5S ribosomal RNA [K01981]
  127937688: 5S ribosomal RNA [K01981]
  127937689: 5S ribosomal RNA [K01981]
  127937690: 5S ribosomal RNA [K01981]
  127937691: 5S ribosomal RNA [K01981]
  127937692: 5S ribosomal RNA [K01981]
  127937693: 5S ribosomal RNA [K01981]
  127937694: 5S ribosomal RNA [K01981]
  127937695: 5S ribosomal RNA [K01981]
  127937696: 5S ribosomal RNA [K01981]
  127937697: 5S ribosomal RNA [K01981]
  127937698: 5S ribosomal RNA [K01981]
  127937699: 5S ribosomal RNA [K01981]
  127937702: 5S ribosomal RNA [K01981]
  127937703: 5S ribosomal RNA [K01981]
  127937704: 5S ribosomal RNA [K01981]
  127937705: 5S ribosomal RNA [K01981]
  127937706: 5S ribosomal RNA [K01981]
  127937707: 5S ribosomal RNA [K01981]
  127937708: 5S ribosomal RNA [K01981]
  127937709: 5S ribosomal RNA [K01981]
  127937710: 5S ribosomal RNA [K01981]
  127937711: 5S ribosomal RNA [K01981]
  127937712: 5S ribosomal RNA [K01981]
  127937713: 5S ribosomal RNA [K01981]
  127937714: 5S ribosomal RNA [K01981]
  127937715: 5S ribosomal RNA [K01981]
  127937716: 5S ribosomal RNA [K01981]
  127937718: 5S ribosomal RNA [K01981]
  127937719: 5S ribosomal RNA [K01981]
  127937720: 5S ribosomal RNA [K01981]
  127937721: 5S ribosomal RNA [K01981]
  127937722: 5S ribosomal RNA [K01981]
  127937723: 5S ribosomal RNA [K01981]
  127937724: 5S ribosomal RNA [K01981]
  127937725: 5S ribosomal RNA [K01981]
  127937726: 5S ribosomal RNA [K01981]
  127937727: 5S ribosomal RNA [K01981]
  127937728: 5S ribosomal RNA [K01981]
  127937729: 5S ribosomal RNA [K01981]
  127937730: 5S ribosomal RNA [K01981]
  127937731: 5S ribosomal RNA [K01981]
  127937732: 5S ribosomal RNA [K01981]
  127937733: 5S ribosomal RNA [K01981]
  127937734: 5S ribosomal RNA [K01981]
  127937735: 5S ribosomal RNA [K01981]
  127937736: 5S ribosomal RNA [K01981]
  127937737: 5S ribosomal RNA [K01981]
  127937738: 5S ribosomal RNA [K01981]
  127937739: 5S ribosomal RNA [K01981]
  127937740: 5S ribosomal RNA [K01981]
  127937741: 5S ribosomal RNA [K01981]
  127937742: 5S ribosomal RNA [K01981]
  127937743: 5S ribosomal RNA [K01981]
  127937744: 5S ribosomal RNA [K01981]
  127937745: 5S ribosomal RNA [K01981]
  127937746: 5S ribosomal RNA [K01981]
  127937747: 5S ribosomal RNA [K01981]
  127937748: 5S ribosomal RNA [K01981]
  127937749: 5S ribosomal RNA [K01981]
  127937750: 5S ribosomal RNA [K01981]
  127937751: 5S ribosomal RNA [K01981]
  127937752: 5S ribosomal RNA [K01981]
  127937754: 5S ribosomal RNA [K01981]
  127937755: 5S ribosomal RNA [K01981]
  127937756: 5S ribosomal RNA [K01981]
  127937757: 5S ribosomal RNA [K01981]
  127937758: 5S ribosomal RNA [K01981]
  127937759: 5S ribosomal RNA [K01981]
  127937760: 5S ribosomal RNA [K01981]
  127937761: 5S ribosomal RNA [K01981]
  127937762: 5S ribosomal RNA [K01981]
  127937763: 5S ribosomal RNA [K01981]
  127937764: 5S ribosomal RNA [K01981]
  127937765: 5S ribosomal RNA [K01981]
  127937766: 5S ribosomal RNA [K01981]
  127937767: 5S ribosomal RNA [K01981]
  127937768: 5S ribosomal RNA [K01981]
  127937770: 5S ribosomal RNA [K01981]
  127937771: 5S ribosomal RNA [K01981]
  127937772: 5S ribosomal RNA [K01981]
  127937773: 5S ribosomal RNA [K01981]
  127937774: 5S ribosomal RNA [K01981]
  127937775: 5S ribosomal RNA [K01981]
  127937776: 5S ribosomal RNA [K01981]
  127937777: 5S ribosomal RNA [K01981]
  127937778: 5S ribosomal RNA [K01981]
  127937779: 5S ribosomal RNA [K01981]
  127937780: 5S ribosomal RNA [K01981]
  127937781: 5S ribosomal RNA [K01981]
  127937782: 5S ribosomal RNA [K01981]
  127937783: 5S ribosomal RNA [K01981]
  127937784: 5S ribosomal RNA [K01981]
  127937786: 5S ribosomal RNA [K01981]
  127937787: 5S ribosomal RNA [K01981]
  127937788: 5S ribosomal RNA [K01981]
  127937789: 5S ribosomal RNA [K01981]
  127937790: 5S ribosomal RNA [K01981]
  127937791: 5S ribosomal RNA [K01981]
  127937792: 5S ribosomal RNA [K01981]
  127937793: 5S ribosomal RNA [K01981]
  127937794: 5S ribosomal RNA [K01981]
  127937795: 5S ribosomal RNA [K01981]
  127937796: 5S ribosomal RNA [K01981]
  127937797: 5S ribosomal RNA [K01981]
  127937798: 5S ribosomal RNA [K01981]
  127937799: 5S ribosomal RNA [K01981]
  127937800: 5S ribosomal RNA [K01981]
  127937801: 5S ribosomal RNA [K01981]
  127937802: 5S ribosomal RNA [K01981]
  127937803: 5S ribosomal RNA [K01981]
  127937804: 5S ribosomal RNA [K01981]
  127937805: 5S ribosomal RNA [K01981]
  127937806: 5S ribosomal RNA [K01981]
  127937815: 5S ribosomal RNA [K01981]
  127937826: 5S ribosomal RNA [K01981]
  127937838: 5S ribosomal RNA [K01981]
  127937849: 5S ribosomal RNA [K01981]
  127937862: 5S ribosomal RNA [K01981]
  127937873: 5S ribosomal RNA [K01981]
  127937885: 5S ribosomal RNA [K01981]
  127937897: 5S ribosomal RNA [K01981]
  127937908: 5S ribosomal RNA [K01981]
  127937914: 5S ribosomal RNA [K01981]
  127937920: 5S ribosomal RNA [K01981]
  127937932: 5S ribosomal RNA [K01981]
  127937944: 5S ribosomal RNA [K01981]
  127937955: 5S ribosomal RNA [K01981]
  127937966: 5S ribosomal RNA [K01981]
  127943449: 5S ribosomal RNA [K01981]
  127943450: 5S ribosomal RNA [K01981]
  127943451: 5S ribosomal RNA [K01981]
  127943452: 5S ribosomal RNA [K01981]
  127943453: 5S ribosomal RNA [K01981]
  127943454: 5S ribosomal RNA [K01981]
  127943455: 5S ribosomal RNA [K01981]
  127943456: 5S ribosomal RNA [K01981]
  127943457: 5S ribosomal RNA [K01981]
  127943458: 5S ribosomal RNA [K01981]
  127943459: 5S ribosomal RNA [K01981]
  127943460: 5S ribosomal RNA [K01981]
  127943461: 5S ribosomal RNA [K01981]
  127943462: 5S ribosomal RNA [K01981]
  127943464: 5S ribosomal RNA [K01981]
  127943465: 5S ribosomal RNA [K01981]
  127943466: 5S ribosomal RNA [K01981]
  127943467: 5S ribosomal RNA [K01981]
  127943468: 5S ribosomal RNA [K01981]
  127943469: 5S ribosomal RNA [K01981]
  127943470: 5S ribosomal RNA [K01981]
  127943471: 5S ribosomal RNA [K01981]
  127943472: 5S ribosomal RNA [K01981]
  127943473: 5S ribosomal RNA [K01981]
  127943474: 5S ribosomal RNA [K01981]
  127943475: 5S ribosomal RNA [K01981]
  127943476: 5S ribosomal RNA [K01981]
  127943477: 5S ribosomal RNA [K01981]
  127943478: 5S ribosomal RNA [K01981]
  127943480: 5S ribosomal RNA [K01981]
  127943481: 5S ribosomal RNA [K01981]
  127943482: 5S ribosomal RNA [K01981]
  127943483: 5S ribosomal RNA [K01981]
  127943484: 5S ribosomal RNA [K01981]
  127943485: 5S ribosomal RNA [K01981]
  127943486: 5S ribosomal RNA [K01981]
  127943487: 5S ribosomal RNA [K01981]
  127943488: 5S ribosomal RNA [K01981]
  127943489: 5S ribosomal RNA [K01981]
  127943490: 5S ribosomal RNA [K01981]
  127943491: 5S ribosomal RNA [K01981]
  127943492: 5S ribosomal RNA [K01981]
  127943493: 5S ribosomal RNA [K01981]
  127943494: 5S ribosomal RNA [K01981]
  127943495: 5S ribosomal RNA [K01981]
  127943496: 5S ribosomal RNA [K01981]
  127943497: 5S ribosomal RNA [K01981]
  127943498: 5S ribosomal RNA [K01981]
  127943499: 5S ribosomal RNA [K01981]
  127943500: 5S ribosomal RNA [K01981]
  127943501: 5S ribosomal RNA [K01981]
  127943502: 5S ribosomal RNA [K01981]
  127943503: 5S ribosomal RNA [K01981]
  127943504: 5S ribosomal RNA [K01981]
  127943505: 5S ribosomal RNA [K01981]
  127943506: 5S ribosomal RNA [K01981]
  127943507: 5S ribosomal RNA [K01981]
  127943508: 5S ribosomal RNA [K01981]
  127943509: 5S ribosomal RNA [K01981]
  127943510: 5S ribosomal RNA [K01981]
  127943511: 5S ribosomal RNA [K01981]
  127943512: 5S ribosomal RNA [K01981]
  127943513: 5S ribosomal RNA [K01981]
  127943514: 5S ribosomal RNA [K01981]
  127943517: 5S ribosomal RNA [K01981]
  127943518: 5S ribosomal RNA [K01981]
  127943519: 5S ribosomal RNA [K01981]
  127943520: 5S ribosomal RNA [K01981]
  127943521: 5S ribosomal RNA [K01981]
  127943522: 5S ribosomal RNA [K01981]
  127943523: 5S ribosomal RNA [K01981]
  127943524: 5S ribosomal RNA [K01981]
  127943525: 5S ribosomal RNA [K01981]
  127943526: 5S ribosomal RNA [K01981]
  127943527: 5S ribosomal RNA [K01981]
  127943528: 5S ribosomal RNA [K01981]
  127943529: 5S ribosomal RNA [K01981]
  127943530: 5S ribosomal RNA [K01981]
  127943531: 5S ribosomal RNA [K01981]
  127943532: 5S ribosomal RNA [K01981]
  127943533: 5S ribosomal RNA [K01981]
  127943534: 5S ribosomal RNA [K01981]
  127943535: 5S ribosomal RNA [K01981]
  127943536: 5S ribosomal RNA [K01981]
  127943537: 5S ribosomal RNA [K01981]
  127943538: 5S ribosomal RNA [K01981]
  127943539: 5S ribosomal RNA [K01981]
  127943540: 5S ribosomal RNA [K01981]
  127943541: 5S ribosomal RNA [K01981]
  127943543: 5S ribosomal RNA [K01981]
  127943544: 5S ribosomal RNA [K01981]
  127943545: 5S ribosomal RNA [K01981]
  127943546: 5S ribosomal RNA [K01981]
  127943547: 5S ribosomal RNA [K01981]
  127943548: 5S ribosomal RNA [K01981]
  127943549: 5S ribosomal RNA [K01981]
  127943550: 5S ribosomal RNA [K01981]
  127943551: 5S ribosomal RNA [K01981]
  127943552: 5S ribosomal RNA [K01981]
  127943553: 5S ribosomal RNA [K01981]
  127943554: 5S ribosomal RNA [K01981]
  127943555: 5S ribosomal RNA [K01981]
  127943556: 5S ribosomal RNA [K01981]
  127943557: 5S ribosomal RNA [K01981]
  127943559: 5S ribosomal RNA [K01981]
  127943560: 5S ribosomal RNA [K01981]
  127943561: 5S ribosomal RNA [K01981]
  127943562: 5S ribosomal RNA [K01981]
  127943563: 5S ribosomal RNA [K01981]
  127943564: 5S ribosomal RNA [K01981]
  127943565: 5S ribosomal RNA [K01981]
  127943566: 5S ribosomal RNA [K01981]
  127943567: 5S ribosomal RNA [K01981]
  127943568: 5S ribosomal RNA [K01981]
  127943569: 5S ribosomal RNA [K01981]
  127943570: 5S ribosomal RNA [K01981]
  127943571: 5S ribosomal RNA [K01981]
  127943572: 5S ribosomal RNA [K01981]
  127943573: 5S ribosomal RNA [K01981]
  127943575: 5S ribosomal RNA [K01981]
  127943576: 5S ribosomal RNA [K01981]
  127943577: 5S ribosomal RNA [K01981]
  127943578: 5S ribosomal RNA [K01981]
  127943579: 5S ribosomal RNA [K01981]
  127943580: 5S ribosomal RNA [K01981]
  127943581: 5S ribosomal RNA [K01981]
  127943584: 5S ribosomal RNA [K01981]
  127943596: 5S ribosomal RNA [K01981]
  127943607: 5S ribosomal RNA [K01981]
  127943618: 5S ribosomal RNA [K01981]
  127943625: 5S ribosomal RNA [K01981]
  127943631: 5S ribosomal RNA [K01981]
  127943636: 5S ribosomal RNA [K01981]
  127943637: 5S ribosomal RNA [K01981]
  127943638: 5S ribosomal RNA [K01981]
  127943639: 5S ribosomal RNA [K01981]
  127943640: 5S ribosomal RNA [K01981]
  127943641: 5S ribosomal RNA [K01981]
  127943642: 5S ribosomal RNA [K01981]
  127943643: 5S ribosomal RNA [K01981]
  127943644: 5S ribosomal RNA [K01981]
  127943645: 5S ribosomal RNA [K01981]
  127943646: 5S ribosomal RNA [K01981]
  127943647: 5S ribosomal RNA [K01981]
  127943648: 5S ribosomal RNA [K01981]
  127943649: 5S ribosomal RNA [K01981]
  127943650: 5S ribosomal RNA [K01981]
  127943651: 5S ribosomal RNA [K01981]
  127943652: 5S ribosomal RNA [K01981]
  127943653: 5S ribosomal RNA [K01981]
  127943654: 5S ribosomal RNA [K01981]
  127943655: 5S ribosomal RNA [K01981]
  127943656: 5S ribosomal RNA [K01981]
  127943658: 5S ribosomal RNA [K01981]
  127943659: 5S ribosomal RNA [K01981]
  127943660: 5S ribosomal RNA [K01981]
  127943661: 5S ribosomal RNA [K01981]
  127943662: 5S ribosomal RNA [K01981]
  127943663: 5S ribosomal RNA [K01981]
  127943664: 5S ribosomal RNA [K01981]
  127943665: 5S ribosomal RNA [K01981]
  127943666: 5S ribosomal RNA [K01981]
  127943667: 5S ribosomal RNA [K01981]
  127943668: 5S ribosomal RNA [K01981]
  127943669: 5S ribosomal RNA [K01981]
  127943670: 5S ribosomal RNA [K01981]
  127943671: 5S ribosomal RNA [K01981]
  127943672: 5S ribosomal RNA [K01981]
  127943674: 5S ribosomal RNA [K01981]
  127943675: 5S ribosomal RNA [K01981]
  127943676: 5S ribosomal RNA [K01981]
  127943677: 5S ribosomal RNA [K01981]
  127943678: 5S ribosomal RNA [K01981]
  127943679: 5S ribosomal RNA [K01981]
  127943680: 5S ribosomal RNA [K01981]
  127943681: 5S ribosomal RNA [K01981]
  127943682: 5S ribosomal RNA [K01981]
  127943683: 5S ribosomal RNA [K01981]
  127943684: 5S ribosomal RNA [K01981]
  127943685: 5S ribosomal RNA [K01981]
  127943686: 5S ribosomal RNA [K01981]
  127943687: 5S ribosomal RNA [K01981]
  127943688: 5S ribosomal RNA [K01981]
  127943690: 5S ribosomal RNA [K01981]
  127943691: 5S ribosomal RNA [K01981]
  127943692: 5S ribosomal RNA [K01981]
  127943693: 5S ribosomal RNA [K01981]
  127943694: 5S ribosomal RNA [K01981]
  127943695: 5S ribosomal RNA [K01981]
  127943696: 5S ribosomal RNA [K01981]
  127943697: 5S ribosomal RNA [K01981]
  127943698: 5S ribosomal RNA [K01981]
  127943699: 5S ribosomal RNA [K01981]
  127943700: 5S ribosomal RNA [K01981]
  127943701: 5S ribosomal RNA [K01981]
  127943702: 5S ribosomal RNA [K01981]
  127943703: 5S ribosomal RNA [K01981]
  127943704: 5S ribosomal RNA [K01981]
  127943706: 5S ribosomal RNA [K01981]
  127943707: 5S ribosomal RNA [K01981]
  127943708: 5S ribosomal RNA [K01981]
  127943709: 5S ribosomal RNA [K01981]
  127943710: 5S ribosomal RNA [K01981]
  127943711: 5S ribosomal RNA [K01981]
  127943712: 5S ribosomal RNA [K01981]
  127943715: 5S ribosomal RNA [K01981]
  127943717: 5S ribosomal RNA [K01981]
  127943718: 5S ribosomal RNA [K01981]
  127943719: 5S ribosomal RNA [K01981]
  127943720: 5S ribosomal RNA [K01981]
  127943722: 5S ribosomal RNA [K01981]
  127943723: 5S ribosomal RNA [K01981]
  127943724: 5S ribosomal RNA [K01981]
  127943725: 5S ribosomal RNA [K01981]
  127943726: 5S ribosomal RNA [K01981]
  127943727: 5S ribosomal RNA [K01981]
  127943728: 5S ribosomal RNA [K01981]
  127943729: 5S ribosomal RNA [K01981]
  127943730: 5S ribosomal RNA [K01981]
  127943731: 5S ribosomal RNA [K01981]
  127943732: 5S ribosomal RNA [K01981]
  127943733: 5S ribosomal RNA [K01981]
  127943734: 5S ribosomal RNA [K01981]
  127943735: 5S ribosomal RNA [K01981]
  127943736: 5S ribosomal RNA [K01981]
  127943738: 5S ribosomal RNA [K01981]
  127943739: 5S ribosomal RNA [K01981]
  127943740: 5S ribosomal RNA [K01981]
  127943741: 5S ribosomal RNA [K01981]
  127943742: 5S ribosomal RNA [K01981]
  127943746: 5S ribosomal RNA [K01981]
  127943751: 5S ribosomal RNA [K01981]
  127943752: 5S ribosomal RNA [K01981]
  127943753: 5S ribosomal RNA [K01981]
  127943754: 5S ribosomal RNA [K01981]
  127943755: 5S ribosomal RNA [K01981]
  127943756: 5S ribosomal RNA [K01981]
  127943757: 5S ribosomal RNA [K01981]
  127943758: 5S ribosomal RNA [K01981]
  127943759: 5S ribosomal RNA [K01981]
  127943760: 5S ribosomal RNA [K01981]
  127943761: 5S ribosomal RNA [K01981]
  127943762: 5S ribosomal RNA [K01981]
  127943763: 5S ribosomal RNA [K01981]
  127943764: 5S ribosomal RNA [K01981]
  127943765: 5S ribosomal RNA [K01981]
  127943766: 5S ribosomal RNA [K01981]
  127943767: 5S ribosomal RNA [K01981]
  127943768: 5S ribosomal RNA [K01981]
  127943769: 5S ribosomal RNA [K01981]
  127943770: 5S ribosomal RNA [K01981]
  127943771: 5S ribosomal RNA [K01981]
  127943772: 5S ribosomal RNA [K01981]
  127943773: 5S ribosomal RNA [K01981]
  127943774: 5S ribosomal RNA [K01981]
  127943775: 5S ribosomal RNA [K01981]
  127943776: 5S ribosomal RNA [K01981]
  127943777: 5S ribosomal RNA [K01981]
  127943778: 5S ribosomal RNA [K01981]
  127943779: 5S ribosomal RNA [K01981]
  127943780: 5S ribosomal RNA [K01981]
  127943781: 5S ribosomal RNA [K01981]
  127943782: 5S ribosomal RNA [K01981]
  127943783: 5S ribosomal RNA [K01981]
  127943784: 5S ribosomal RNA [K01981]
  127943785: 5S ribosomal RNA [K01981]
  127943786: 5S ribosomal RNA [K01981]
  127943787: 5S ribosomal RNA [K01981]
  127943788: 5S ribosomal RNA [K01981]
  127943789: 5S ribosomal RNA [K01981]
  127943790: 5S ribosomal RNA [K01981]
  127943791: 5S ribosomal RNA [K01981]
  127943792: 5S ribosomal RNA [K01981]
  127943793: 5S ribosomal RNA [K01981]
  127943794: 5S ribosomal RNA [K01981]
  127943795: 5S ribosomal RNA [K01981]
  127943796: 5S ribosomal RNA [K01981]
  127943797: 5S ribosomal RNA [K01981]
  127943798: 5S ribosomal RNA [K01981]
  127943799: 5S ribosomal RNA [K01981]
  127943800: 5S ribosomal RNA [K01981]
  127943801: 5S ribosomal RNA [K01981]
  127943802: 5S ribosomal RNA [K01981]
  127943804: 5S ribosomal RNA [K01981]
  127943805: 5S ribosomal RNA [K01981]
  127943806: 5S ribosomal RNA [K01981]
  127943807: 5S ribosomal RNA [K01981]
  127943808: 5S ribosomal RNA [K01981]
  127943809: 5S ribosomal RNA [K01981]
  127943810: 5S ribosomal RNA [K01981]
  127943811: 5S ribosomal RNA [K01981]
  127943812: 5S ribosomal RNA [K01981]
  127943813: 5S ribosomal RNA [K01981]
  127943814: 5S ribosomal RNA [K01981]
  127943815: 5S ribosomal RNA [K01981]
  127943816: 5S ribosomal RNA [K01981]
  127943817: 5S ribosomal RNA [K01981]
  127943818: 5S ribosomal RNA [K01981]
  127943820: 5S ribosomal RNA [K01981]
  127943821: 5S ribosomal RNA [K01981]
  127943822: 5S ribosomal RNA [K01981]
  127943823: 5S ribosomal RNA [K01981]
  127943824: 5S ribosomal RNA [K01981]
  127943825: 5S ribosomal RNA [K01981]
  127943826: 5S ribosomal RNA [K01981]
  127943827: 5S ribosomal RNA [K01981]
  127943828: 5S ribosomal RNA [K01981]
  127943829: 5S ribosomal RNA [K01981]
  127943831: 5S ribosomal RNA [K01981]
  127943832: 5S ribosomal RNA [K01981]
  127943833: 5S ribosomal RNA [K01981]
  127943834: 5S ribosomal RNA [K01981]
  127943835: 5S ribosomal RNA [K01981]
  127943837: 5S ribosomal RNA [K01981]
  127943838: 5S ribosomal RNA [K01981]
  127943839: 5S ribosomal RNA [K01981]
  127943840: 5S ribosomal RNA [K01981]
  127943841: 5S ribosomal RNA [K01981]
  127943842: 5S ribosomal RNA [K01981]
  127943843: 5S ribosomal RNA [K01981]
  127943844: 5S ribosomal RNA [K01981]
  127943845: 5S ribosomal RNA [K01981]
  127943846: 5S ribosomal RNA [K01981]
  127943847: 5S ribosomal RNA [K01981]
  127943848: 5S ribosomal RNA [K01981]
  127943849: 5S ribosomal RNA [K01981]
  127943850: 5S ribosomal RNA [K01981]
  127943851: 5S ribosomal RNA [K01981]
  127943853: 5S ribosomal RNA [K01981]
  127943854: 5S ribosomal RNA [K01981]
  127943855: 5S ribosomal RNA [K01981]
  127943856: 5S ribosomal RNA [K01981]
  127943857: 5S ribosomal RNA [K01981]
  127943858: 5S ribosomal RNA [K01981]
  127943859: 5S ribosomal RNA [K01981]
  127943860: 5S ribosomal RNA [K01981]
  127943861: 5S ribosomal RNA [K01981]
  127943862: 5S ribosomal RNA [K01981]
  127943863: 5S ribosomal RNA [K01981]
  127943864: 5S ribosomal RNA [K01981]
  127943865: 5S ribosomal RNA [K01981]
  127943866: 5S ribosomal RNA [K01981]
  127943867: 5S ribosomal RNA [K01981]
  127943868: 5S ribosomal RNA [K01981]
  127943869: 5S ribosomal RNA [K01981]
  127943870: 5S ribosomal RNA [K01981]
  127943871: 5S ribosomal RNA [K01981]
  127943872: 5S ribosomal RNA [K01981]
  127943873: 5S ribosomal RNA [K01981]
  127943874: 5S ribosomal RNA [K01981]
  127943875: 5S ribosomal RNA [K01981]
  127943876: 5S ribosomal RNA [K01981]
  127943877: 5S ribosomal RNA [K01981]
  127943878: 5S ribosomal RNA [K01981]
  127943879: 5S ribosomal RNA [K01981]
  127943880: 5S ribosomal RNA [K01981]
  127943881: 5S ribosomal RNA [K01981]
  127943882: 5S ribosomal RNA [K01981]
  127943883: 5S ribosomal RNA [K01981]
  127943884: 5S ribosomal RNA [K01981]
  127943885: 5S ribosomal RNA [K01981]
  127943886: 5S ribosomal RNA [K01981]
  127943887: 5S ribosomal RNA [K01981]
  127943889: 5S ribosomal RNA [K01981]
  127943890: 5S ribosomal RNA [K01981]
  127943891: 5S ribosomal RNA [K01981]
  127943892: 5S ribosomal RNA [K01981]
  127943893: 5S ribosomal RNA [K01981]
  127943894: 5S ribosomal RNA [K01981]
  127943895: 5S ribosomal RNA [K01981]
  127943896: 5S ribosomal RNA [K01981]
  127943897: 5S ribosomal RNA [K01981]
  127943898: 5S ribosomal RNA [K01981]
  127943899: 5S ribosomal RNA [K01981]
  127943900: 5S ribosomal RNA [K01981]
  127943901: 5S ribosomal RNA [K01981]
  127943902: 5S ribosomal RNA [K01981]
  127943903: 5S ribosomal RNA [K01981]
  127943905: 5S ribosomal RNA [K01981]
  127943906: 5S ribosomal RNA [K01981]
  127943907: 5S ribosomal RNA [K01981]
  127943908: 5S ribosomal RNA [K01981]
  127943909: 5S ribosomal RNA [K01981]
  127943910: 5S ribosomal RNA [K01981]
  127943911: 5S ribosomal RNA [K01981]
  127943912: 5S ribosomal RNA [K01981]
  127943913: 5S ribosomal RNA [K01981]
  127943914: 5S ribosomal RNA [K01981]
  127943915: 5S ribosomal RNA [K01981]
  127943916: 5S ribosomal RNA [K01981]
  127943917: 5S ribosomal RNA [K01981]
  127943918: 5S ribosomal RNA [K01981]
  127943919: 5S ribosomal RNA [K01981]
  127943921: 5S ribosomal RNA [K01981]
  127943922: 5S ribosomal RNA [K01981]
  127943923: 5S ribosomal RNA [K01981]
  127943924: 5S ribosomal RNA [K01981]
  127943925: 5S ribosomal RNA [K01981]
  127943926: 5S ribosomal RNA [K01981]
  127943927: 5S ribosomal RNA [K01981]
  127943928: 5S ribosomal RNA [K01981]
  127943929: 5S ribosomal RNA [K01981]
  127943930: 5S ribosomal RNA [K01981]
  127943931: 5S ribosomal RNA [K01981]
  127943932: 5S ribosomal RNA [K01981]
  127943933: 5S ribosomal RNA [K01981]
  127943934: 5S ribosomal RNA [K01981]
  127943935: 5S ribosomal RNA [K01981]
  127943937: 5S ribosomal RNA [K01981]
  127943938: 5S ribosomal RNA [K01981]
  127943939: 5S ribosomal RNA [K01981]
  127943940: 5S ribosomal RNA [K01981]
  127943941: 5S ribosomal RNA [K01981]
  127943942: 5S ribosomal RNA [K01981]
  127943943: 5S ribosomal RNA [K01981]
  127943944: 5S ribosomal RNA [K01981]
  127943945: 5S ribosomal RNA [K01981]
  127943946: 5S ribosomal RNA [K01981]
  127943947: 5S ribosomal RNA [K01981]
  127943948: 5S ribosomal RNA [K01981]
  127943949: 5S ribosomal RNA [K01981]
  127943950: 5S ribosomal RNA [K01981]
  127943951: 5S ribosomal RNA [K01981]
  127943952: 5S ribosomal RNA [K01981]
  127943953: 5S ribosomal RNA [K01981]
  127943954: 5S ribosomal RNA [K01981]
  127943955: 5S ribosomal RNA [K01981]
  127943956: 5S ribosomal RNA [K01981]
  127943957: 5S ribosomal RNA [K01981]
  127943958: 5S ribosomal RNA [K01981]
  127943959: 5S ribosomal RNA [K01981]
  127943960: 5S ribosomal RNA [K01981]
  127943961: 5S ribosomal RNA [K01981]
  127943962: 5S ribosomal RNA [K01981]
  127943963: 5S ribosomal RNA [K01981]
  127943964: 5S ribosomal RNA [K01981]
  127943965: 5S ribosomal RNA [K01981]
  127943966: 5S ribosomal RNA [K01981]
  127943968: 5S ribosomal RNA [K01981]
  127943969: 5S ribosomal RNA [K01981]
  127943970: 5S ribosomal RNA [K01981]
  127943971: 5S ribosomal RNA [K01981]
  127943972: 5S ribosomal RNA [K01981]
  127943973: 5S ribosomal RNA [K01981]
  127943974: 5S ribosomal RNA [K01981]
  127943975: 5S ribosomal RNA [K01981]
  127943976: 5S ribosomal RNA [K01981]
  127943977: 5S ribosomal RNA [K01981]
  127943978: 5S ribosomal RNA [K01981]
  127943979: 5S ribosomal RNA [K01981]
  127943980: 5S ribosomal RNA [K01981]
  127943981: 5S ribosomal RNA [K01981]
  127943982: 5S ribosomal RNA [K01981]
  127943984: 5S ribosomal RNA [K01981]
  127943985: 5S ribosomal RNA [K01981]
  127943986: 5S ribosomal RNA [K01981]
  127943987: 5S ribosomal RNA [K01981]
  127943988: 5S ribosomal RNA [K01981]
  127943990: 5S ribosomal RNA [K01981]
  127943991: 5S ribosomal RNA [K01981]
  127943992: 5S ribosomal RNA [K01981]
  127943993: 5S ribosomal RNA [K01981]
  127943994: 5S ribosomal RNA [K01981]
  127943995: 5S ribosomal RNA [K01981]
  127943996: 5S ribosomal RNA [K01981]
  127943997: 5S ribosomal RNA [K01981]
  127943998: 5S ribosomal RNA [K01981]
  127943999: 5S ribosomal RNA [K01981]
  127944000: 5S ribosomal RNA [K01981]
  127944001: 5S ribosomal RNA [K01981]
  127944002: 5S ribosomal RNA [K01981]
  127944003: 5S ribosomal RNA [K01981]
  127944004: 5S ribosomal RNA [K01981]
  127944005: 5S ribosomal RNA [K01981]
  127944006: 5S ribosomal RNA [K01981]
  127944007: 5S ribosomal RNA [K01981]
  127944008: 5S ribosomal RNA [K01981]
  127944009: 5S ribosomal RNA [K01981]
  127944010: 5S ribosomal RNA [K01981]
  127944011: 5S ribosomal RNA [K01981]
  127944012: 5S ribosomal RNA [K01981]
  127944013: 5S ribosomal RNA [K01981]
  127944014: 5S ribosomal RNA [K01981]
  127944015: 5S ribosomal RNA [K01981]
  127944016: 5S ribosomal RNA [K01981]
  127944017: 5S ribosomal RNA [K01981]
  127944018: 5S ribosomal RNA [K01981]
  127944019: 5S ribosomal RNA [K01981]
  127944020: 5S ribosomal RNA [K01981]
  127944021: 5S ribosomal RNA [K01981]
  127944022: 5S ribosomal RNA [K01981]
  127944023: 5S ribosomal RNA [K01981]
  127944024: 5S ribosomal RNA [K01981]
  127944025: 5S ribosomal RNA [K01981]
  127944026: 5S ribosomal RNA [K01981]
  127944027: 5S ribosomal RNA [K01981]
  127944028: 5S ribosomal RNA [K01981]
  127944029: 5S ribosomal RNA [K01981]
  127944030: 5S ribosomal RNA [K01981]
  127944031: 5S ribosomal RNA [K01981]
  127944032: 5S ribosomal RNA [K01981]
  127944033: 5S ribosomal RNA [K01981]
  127944034: 5S ribosomal RNA [K01981]
  127944035: 5S ribosomal RNA [K01981]
  127944036: 5S ribosomal RNA [K01981]
  127944037: 5S ribosomal RNA [K01981]
  127944038: 5S ribosomal RNA [K01981]
  127944039: 5S ribosomal RNA [K01981]
  127944040: 5S ribosomal RNA [K01981]
  127944041: 5S ribosomal RNA [K01981]
  127944042: 5S ribosomal RNA [K01981]
  127944043: 5S ribosomal RNA [K01981]
  127944044: 5S ribosomal RNA [K01981]
  127944045: 5S ribosomal RNA [K01981]
  127944046: 5S ribosomal RNA [K01981]
  127944047: 5S ribosomal RNA [K01981]
  127944048: 5S ribosomal RNA [K01981]
  127944049: 5S ribosomal RNA [K01981]
  127944050: 5S ribosomal RNA [K01981]
  127944051: 5S ribosomal RNA [K01981]
  127944052: 5S ribosomal RNA [K01981]
  127944053: 5S ribosomal RNA [K01981]
  127944054: 5S ribosomal RNA [K01981]
  127944055: 5S ribosomal RNA [K01981]
  127944056: 5S ribosomal RNA [K01981]
  127944057: 5S ribosomal RNA [K01981]
  127944058: 5S ribosomal RNA [K01981]
  127944059: 5S ribosomal RNA [K01981]
  127944060: 5S ribosomal RNA [K01981]
  127944061: 5S ribosomal RNA [K01981]
  127944062: 5S ribosomal RNA [K01981]
  127944063: 5S ribosomal RNA [K01981]
  127944064: 5S ribosomal RNA [K01981]
  127944065: 5S ribosomal RNA [K01981]
  127944066: 5S ribosomal RNA [K01981]
  127944067: 5S ribosomal RNA [K01981]
  127944068: 5S ribosomal RNA [K01981]
  127944069: 5S ribosomal RNA [K01981]
  127944070: 5S ribosomal RNA [K01981]
  127944071: 5S ribosomal RNA [K01981]
  127944072: 5S ribosomal RNA [K01981]
  127944073: 5S ribosomal RNA [K01981]
  127944074: 5S ribosomal RNA [K01981]
  127944075: 5S ribosomal RNA [K01981]
  127944076: 5S ribosomal RNA [K01981]
  127944077: 5S ribosomal RNA [K01981]
  127944078: 5S ribosomal RNA [K01981]
  127944079: 5S ribosomal RNA [K01981]
  127944080: 5S ribosomal RNA [K01981]
  127944081: 5S ribosomal RNA [K01981]
  127944082: 5S ribosomal RNA [K01981]
  127944083: 5S ribosomal RNA [K01981]
  127944084: 5S ribosomal RNA [K01981]
  127944085: 5S ribosomal RNA [K01981]
  127944086: 5S ribosomal RNA [K01981]
  127944087: 5S ribosomal RNA [K01981]
  127944088: 5S ribosomal RNA [K01981]
  127944089: 5S ribosomal RNA [K01981]
  127944090: 5S ribosomal RNA [K01981]
  127944091: 5S ribosomal RNA [K01981]
  127944092: 5S ribosomal RNA [K01981]
  127944093: 5S ribosomal RNA [K01981]
  127944094: 5S ribosomal RNA [K01981]
  127944095: 5S ribosomal RNA [K01981]
  127944096: 5S ribosomal RNA [K01981]
  127944097: 5S ribosomal RNA [K01981]
  127944098: 5S ribosomal RNA [K01981]
  127944099: 5S ribosomal RNA [K01981]
  127944100: 5S ribosomal RNA [K01981]
  127944101: 5S ribosomal RNA [K01981]
  127944102: 5S ribosomal RNA [K01981]
  127944103: 5S ribosomal RNA [K01981]
  127944104: 5S ribosomal RNA [K01981]
  127944105: 5S ribosomal RNA [K01981]
  127944106: 5S ribosomal RNA [K01981]
  127944107: 5S ribosomal RNA [K01981]
  127944108: 5S ribosomal RNA [K01981]
  127944109: 5S ribosomal RNA [K01981]
  127944110: 5S ribosomal RNA [K01981]
  127944111: 5S ribosomal RNA [K01981]
  127944112: 5S ribosomal RNA [K01981]
  127944113: 5S ribosomal RNA [K01981]
  127944114: 5S ribosomal RNA [K01981]
  127944115: 5S ribosomal RNA [K01981]
  127944116: 5S ribosomal RNA [K01981]
  127944117: 5S ribosomal RNA [K01981]
  127944118: 5S ribosomal RNA [K01981]
  127944119: 5S ribosomal RNA [K01981]
  127944120: 5S ribosomal RNA [K01981]
  127944121: 5S ribosomal RNA [K01981]
  127944122: 5S ribosomal RNA [K01981]
  127944123: 5S ribosomal RNA [K01981]
  127944124: 5S ribosomal RNA [K01981]
  127944126: 5S ribosomal RNA [K01981]
  127944127: 5S ribosomal RNA [K01981]
  127944128: 5S ribosomal RNA [K01981]
  127944129: 5S ribosomal RNA [K01981]
  127944130: 5S ribosomal RNA [K01981]
  127944131: 5S ribosomal RNA [K01981]
  127944132: 5S ribosomal RNA [K01981]
  127944133: 5S ribosomal RNA [K01981]
  127944134: 5S ribosomal RNA [K01981]
  127944135: 5S ribosomal RNA [K01981]
  127944137: 5S ribosomal RNA [K01981]
  127944138: 5S ribosomal RNA [K01981]
  127944139: 5S ribosomal RNA [K01981]
  127944140: 5S ribosomal RNA [K01981]
  127944141: 5S ribosomal RNA [K01981]
  127944142: 5S ribosomal RNA [K01981]
  127944143: 5S ribosomal RNA [K01981]
  127945202: 5S ribosomal RNA [K01981]
  127945208: 5S ribosomal RNA [K01981]
